Organism: Rattus norvegicus (translated from human by orthology)
Evidence: text mining, prediction, high-throughput screens or automatic expansion of pathway diagrams; not curated as such by hand

Text-mined or predicted regulation:
- Transcription factors without a cited paper, each regulates transcription of [this gene product]: A0A8I5ZMQ8, Egr1, Ets1, Foxp1, Mitf [PAZAR, DoRothEA confidence D]; A6HTZ6, A6JL60, Taf1, Tbp [ENCODE-proximal]; A6IQQ6, Elf5 [ReMap, DoRothEA confidence D]

Target: LOC120094652
Identifier: A0A8I5ZNX1